Organism: Paraglaciecola psychrophila 170, genome GCF_000347635.1 (Gammaproteobacteria); 4 of 4 orthologous groups of one pathway present.

- SerA, Phosphoglycerate dehydrogenase (COG0111; EC 1.1.1.95): C427_RS06045 (WP_007642079.1, 409 aa), C427_RS20405 (WP_007642599.1, 310 aa), C427_RS26995 (WP_034899854.1, 124 aa)
  (2R)-3-phosphoglycerate + NAD(+) = 3-phosphooxypyruvate + NADH + H(+)
- SerC, Phosphoserine aminotransferase (COG1932; EC 2.6.1.52): C427_RS03455 (WP_007640653.1, 374 aa), C427_RS10435 (WP_007637260.1, 361 aa)
  (1) O-phospho-L-serine + 2-oxoglutarate = 3-phosphooxypyruvate + L-glutamate. (2) 4-(phosphooxy)-L-threonine + 2-oxoglutarate = (R)-3-hydroxy-2-oxo-4-phosphooxybutanoate + L-glutamate
- SerB, Phosphoserine phosphatase (COG0560; EC 3.1.3.3): C427_RS16405 (WP_007637964.1, 354 aa)
  (1) O-phospho-L-serine + H2O = L-serine + phosphate. (2) O-phospho-D-serine + H2O = D-serine + phosphate
- GlyA, Glycine/serine hydroxymethyltransferase (COG0112; EC 2.1.2.1): C427_RS16365 (WP_007642223.1, 418 aa)
  (6R)-5,10-methylene-5,6,7,8-tetrahydrofolate + glycine + H2O = (6S)-5,6,7,8-tetrahydrofolate + L-serine

Pathway or system: Serine biosynthesis.
